Galactose metabolism - Vibrio cyclitrophicus
KEGG pathway vcc00052
Organism: Vibrio cyclitrophicus (Prokaryotes > Bacteria > other Gammaproteobacteria > Vibrio)
Projected from a reference pathway through KEGG orthologs, so not all of it need apply to this organism.
Class: Metabolism > Carbohydrate metabolism

## Galactose degradation, Leloir pathway, galactose => alpha-D-glucose-1P (module M00632, complete in this genome)
1. D-Galactose <=> alpha-D-Galactose (R10619, EC 5.1.3.3). Catalysed by aldose 1-epimerase: galM (FAZ90_03465), FAZ90_17475.
2. alpha-D-Galactose => alpha-D-Galactose 1-phosphate. ATP + alpha-D-Galactose <=> ADP + alpha-D-Galactose 1-phosphate (R01092, EC 2.7.1.6). Catalysed by galactokinase: galK (FAZ90_03460).
3. alpha-D-Galactose 1-phosphate + UDP-glucose <=> UDP-alpha-D-galactose + D-Glucose 1-phosphate. UDP-glucose + alpha-D-Galactose 1-phosphate <=> D-Glucose 1-phosphate + UDP-alpha-D-galactose (R00955, EC 2.7.7.12). Catalysed by UDPglucose--hexose-1-phosphate uridylyltransferase: FAZ90_03455.
4. UDP-alpha-D-galactose <=> UDP-glucose. UDP-glucose <=> UDP-alpha-D-galactose (R00291, EC 5.1.3.2). Catalysed by UDP-glucose 4-epimerase: galE (FAZ90_03450), galE (FAZ90_22080).

## Further reactions
* D-Tagatose 6-phosphate <=> D-Tagatose 1,6-bisphosphate. D-Tagatose 6-phosphate + ATP <=> D-Tagatose 1,6-bisphosphate + ADP (R03236, EC 2.7.1.11). Catalysed by 6-phosphofructokinase 1: pfkA (FAZ90_01070).
* D-Tagatose 6-phosphate <=> D-Tagatose 1,6-bisphosphate. CTP + D-Tagatose 6-phosphate <=> CDP + D-Tagatose 1,6-bisphosphate (R03237, EC 2.7.1.11). Catalysed by 6-phosphofructokinase 1: pfkA.
* D-Tagatose 6-phosphate <=> D-Tagatose 1,6-bisphosphate. UTP + D-Tagatose 6-phosphate <=> UDP + D-Tagatose 1,6-bisphosphate (R03238, EC 2.7.1.11). Catalysed by 6-phosphofructokinase 1: pfkA.
* D-Tagatose 6-phosphate <=> D-Tagatose 1,6-bisphosphate. ITP + D-Tagatose 6-phosphate <=> IDP + D-Tagatose 1,6-bisphosphate (R03239, EC 2.7.1.11). Catalysed by 6-phosphofructokinase 1: pfkA.
* Lactose => alpha-D-Glucose + D-Galactose. Lactose + H2O <=> alpha-D-Glucose + D-Galactose (R01678, EC 3.2.1.23). Catalysed by beta-galactosidase: FAZ90_03435.
* Galactan => D-Galactose. Galactan + H2O <=> D-Galactose + Galactan (R01105, EC 3.2.1.23). Catalysed by beta-galactosidase: FAZ90_03435.
* alpha-D-Galactosyl-(1->3)-1D-myo-inositol <=> D-Galactose + myo-Inositol. alpha-D-Galactosyl-(1->3)-1D-myo-inositol + H2O <=> myo-Inositol + D-Galactose (R01194, EC 3.2.1.22). Catalysed by alpha-galactosidase: FAZ90_03400.
* Raffinose => Sucrose. Raffinose + H2O <=> D-Galactose + Sucrose (R01103, EC 3.2.1.22). Catalysed by alpha-galactosidase: FAZ90_03400.
* Sucrose => D-Glucose + D-Fructose. Sucrose + H2O <=> D-Fructose + D-Glucose (R00801, EC 3.2.1.26). Catalysed by beta-fructofuranosidase: FAZ90_17165.
* Raffinose => Melibiose. Raffinose + H2O <=> Melibiose + D-Fructose (R02410, EC 3.2.1.26). Catalysed by beta-fructofuranosidase: FAZ90_17165.
* Melibiose => D-Galactose + D-Glucose. Melibiose + H2O <=> D-Galactose + D-Glucose (R01101, EC 3.2.1.22). Catalysed by alpha-galactosidase: FAZ90_03400.
* Stachyose => D-Galactose + Raffinose. Stachyose + H2O <=> Raffinose + D-Galactose (R03634, EC 3.2.1.22). Catalysed by alpha-galactosidase: FAZ90_03400.
* Stachyose => D-Gal alpha 1->6D-Gal alpha 1->6D-Glucose. Stachyose + H2O <=> D-Gal alpha 1->6D-Gal alpha 1->6D-Glucose + D-Fructose (R03635, EC 3.2.1.26). Catalysed by beta-fructofuranosidase: FAZ90_17165.
* D-Gal alpha 1->6D-Gal alpha 1->6D-Glucose => Melibiose + D-Galactose. D-Gal alpha 1->6D-Gal alpha 1->6D-Glucose + H2O <=> D-Galactose + Melibiose (R05549, EC 3.2.1.22). Catalysed by alpha-galactosidase: FAZ90_03400.
* D-Glucose 1-phosphate <=> UDP-glucose. UTP + D-Glucose 1-phosphate <=> Diphosphate + UDP-glucose (R00289, EC 2.7.7.9). Catalysed by UTP--glucose-1-phosphate uridylyltransferase: galU (FAZ90_13985), galU (FAZ90_13315).
* D-Glucose 1-phosphate <=> alpha-D-Glucose 6-phosphate (R00959, EC 5.4.2.2). Catalysed by phosphoglucomutase: pgm (FAZ90_04325).
* 3-beta-D-Galactosyl-sn-glycerol <=> Glycerol + D-Galactose. 3-beta-D-Galactosyl-sn-glycerol + H2O <=> D-Galactose + Glycerol (R01104, EC 3.2.1.22). Catalysed by alpha-galactosidase: FAZ90_03400.
* Epimelibiose <=> D-Mannose + D-Galactose. Epimelibiose + H2O <=> D-Mannose + D-Galactose (R01329, EC 3.2.1.22). Catalysed by alpha-galactosidase: FAZ90_03400.
* Melibiitol <=> D-Sorbitol + D-Galactose. Melibiitol + H2O <=> D-Sorbitol + D-Galactose (R02926, EC 3.2.1.22). Catalysed by alpha-galactosidase: FAZ90_03400.

## Modules complete in this genome
* Galactose degradation, Leloir pathway, galactose => alpha-D-glucose-1P (M00632)
* UDP-Gal biosynthesis, Gal => UDP-Gal (M00554)
